Organism: Streptomyces himalayensis subsp. aureolus. Proteins placed by automatic annotation (unreviewed entries).

Member. Genes: H1V43_12305 (A0A7W2HFQ0)
  a CDP-1,2-diacyl-sn-glycerol + 1D-myo-inositol 3-phosphate = a 1,2-diacyl-sn-glycero-3-phospho-(1D-myo-inositol-3-phosphate) + CMP + H(+) [RHEA:60504]
  1,2-di-(9Z-octadecenoyl)-sn-glycero-3-cytidine-5'-diphosphate + 1D-myo-inositol 3-phosphate = 1,2-di-(9Z-octadecenoyl)-sn-glycero-3-phospho-(1D-myo-inositol-3-phosphate) + CMP + H(+) [RHEA:61216]

Pathway: phosphatidylinositol phosphate biosynthesis (phospholipid metabolism) in Streptomyces himalayensis subsp. aureolus.
